Base excision repair - Flavobacterium anhuiense
KEGG pathway fjg03410
Organism: Flavobacterium anhuiense (Prokaryotes > Bacteria > Bacteroidota > Flavobacterium)
Projected from a reference pathway through KEGG orthologs, so not all of it need apply to this organism.
Class: Genetic Information Processing > Replication and repair

Base excision repair (BER) is the predominant DNA damage repair pathway for the processing of small base lesions, derived from oxidation and alkylation damages. BER is normally defined as DNA repair initiated by lesion-specific DNA glycosylases and completed by either of the two sub-pathways: short-patch BER where only one nucleotide is replaced and long-patch BER where 2-13 nucleotides are replaced. Each sub-pathway of BER relies on the formation of protein complexes that assemble at the site of the DNA lesion and facilitate repair in a coordinated fashion. This process of complex formation appears to provide an increase in specificity and efficiency to the BER pathway, thereby facilitating the maintenance of genome integrity by preventing the accumulation of highly toxic repair intermediates.

Genes:
- nth (BB050_00208): Endonuclease III [K10773; EC 3.2.2.-, 4.2.99.18]
- pdg (BB050_03635): Ultraviolet N-glycosylase/AP lyase [K10773; EC 3.2.2.-, 4.2.99.18]
- ung (BB050_03820): Uracil-DNA glycosylase [K03648; EC 3.2.2.27]
- yfhQ (BB050_01084): putative A/G-specific adenine glycosylase YfhQ [K03575; EC 3.2.2.31]
- mutM (BB050_04196): Formamidopyrimidine-DNA glycosylase [K05522; EC 3.2.2.-, 4.2.99.18]
- alkA (BB050_01141): DNA-3-methyladenine glycosylase [K01247; EC 3.2.2.21]
- tag (BB050_01008): DNA-3-methyladenine glycosylase 1 [K01246; EC 3.2.2.20]
- xthA (BB050_00638): Exodeoxyribonuclease III [K01142; EC 3.1.11.2]
- exoA (BB050_01747): Exodeoxyribonuclease [K01142; EC 3.1.11.2]
- polA (BB050_00999): DNA polymerase I [K02335; EC 2.7.7.7]
- recJ (BB050_01933): Single-stranded-DNA-specific exonuclease RecJ [K07462; EC 3.1.-.-]
- ligA (BB050_04296): DNA ligase [K01972; EC 6.5.1.2]
